beta-Alanine metabolism - Ruminococcus gauvreauii
KEGG pathway rgv00410
Organism: Ruminococcus gauvreauii (Prokaryotes > Bacteria > Clostridia > Ruminococcus)
Genes are placed on KEGG's reference pathway by orthology. The organism may not use every step.
Class: Metabolism > Metabolism of other amino acids

## Reactions
* Propanoyl-CoA <=> Propenoyl-CoA. Electron-transferring flavoprotein + Propanoyl-CoA <=> Reduced electron-transferring flavoprotein + Propenoyl-CoA (R04432, EC 1.3.8.1). Catalysed by butyryl-CoA dehydrogenase: NQ502_18165, NQ502_18180.
* 3-Aminopropanal => beta-Alanine. 3-Aminopropanal + NAD+ + H2O <=> beta-Alanine + NADH + H+ (R00904, EC 1.2.1.3). Catalysed by aldehyde dehydrogenase (NAD+): NQ502_14925.
* 4-Aminobutyraldehyde => 4-Aminobutanoate. 4-Aminobutyraldehyde + NAD+ + H2O <=> 4-Aminobutanoate + NADH + H+ (R02549, EC 1.2.1.3). Catalysed by aldehyde dehydrogenase (NAD+): NQ502_14925.
